Pyruvate fermentation in Kluyvera genomosp. 3

Class: Fermentation. Proteins placed by automatic annotation (unreviewed entries).

Sub-pathway: formate from pyruvate
Step 1 of 1: formate C-acetyltransferase (EC 2.3.1.54). Genes: pflB (GY169_15730, A0A248KIU0)
  formate + acetyl-CoA = pyruvate + CoA [RHEA:11844]
